A KEGG organism pathway
Organism: Salarchaeum sp. JOR-1 (Prokaryotes > Archaea > Methanobacteriota > Salarchaeum)
Genes are placed on KEGG's reference pathway by orthology. The organism may not use every step.

Reactions:
3'-Phosphoadenylyl sulfate => Sulfite. Thioredoxin + 3'-Phosphoadenylyl sulfate <=> Thioredoxin disulfide + Sulfite + Adenosine 3',5'-bisphosphate (R02021, EC 1.8.4.8). Catalysed by phosphoadenosine phosphosulfate reductase: FQU85_13065.
O-Acetyl-L-serine + Hydrogen sulfide => L-Cysteine. O-Acetyl-L-serine + Hydrogen sulfide <=> L-Cysteine + Acetate (R00897, EC 2.5.1.47). Catalysed by cysteine synthase: FQU85_12235.
Hydrogen sulfide => Polysulfide. n Hydrogen sulfide + n Quinone <=> Polysulfide + n Hydroquinone (R10152, EC 1.8.5.4). Catalysed by sulfide:quinone oxidoreductase: FQU85_00715.
Thiosulfate => Sulfite. Thiosulfate + Cyanide ion <=> Sulfite + Thiocyanate (R01931, EC 2.8.1.1). Catalysed by thiosulfate/3-mercaptopyruvate sulfurtransferase: FQU85_04415, FQU85_04420, FQU85_00200.
L-Homoserine => O-Succinyl-L-homoserine. Succinyl-CoA + L-Homoserine <=> CoA + O-Succinyl-L-homoserine (R01777, EC 2.3.1.46). Catalysed by homoserine O-acetyltransferase/O-succinyltransferase: metX (FQU85_04915).

Other genes on the map:
FQU85_09640: aliphatic sulfonate ABC transporter substrate-binding protein [K15553]
FQU85_11360: ABC transporter substrate-binding protein [K15553]
FQU85_09635: ABC transporter permease [K15554]
FQU85_11355: ABC transporter permease [K15554]
FQU85_11350: ABC transporter ATP-binding protein [K15555; EC 7.6.2.14]
FQU85_09630: ABC transporter ATP-binding protein [K15555; EC 7.6.2.14]

The pathway described above: Sulfur metabolism - Salarchaeum sp. JOR-1
KEGG pathway salr00920
Class: Metabolism > Energy metabolism

Sulfur is an essential element for life and the metabolism of organic sulfur compounds plays an important role in the global sulfur cycle. Sulfur occurs in various oxidation states ranging from +6 in sulfate to -2 in sulfide (H2S). Sulfate reduction can occur in both an energy consuming assimilatory pathway and an energy producing dissimilatory pathway. The assimilatory pathway, which is found in a wide range of organisms, produces reduced sulfur compounds for the biosynthesis of S-containing amino acids and does not lead to direct excretion of sulfide. In the dissimilatory pathway, which is restricted to obligatory anaerobic bacterial and archaeal lineages, sulfate (or sulfur) is the terminal electron acceptor of the respiratory chain producing large quantities of inorganic sulfide. Both pathways start from the activation of sulfate by reaction with ATP to form adenylyl sulfate (APS). In the assimilatory pathway APS is converted to 3'-phosphoadenylyl sulfate (PAPS) and then reduced to sulfite, and sulfite is further reduced to sulfide by the assimilatory sulfite reductase. In the dissimilatory pathway APS is directly reduced to sulfite, and sulfite is further reduced to sulfide by the dissimilatory sulfite reductase. The capacity for oxidation of sulfur is quite widespread among bacteria and archaea, comprising phototrophs and chemolithoautotrophs. The SOX (sulfur-oxidation) system is a well-known sulfur oxidation pathway and is found in both photosynthetic and non-photosynthetic sulfur-oxidizing bacteria. Green sulfur bacteria and purple sulfur bacteria carry out anoxygenic photosynthesis with reduced sulfur compounds such as sulfide and elemental sulfur, as well as thiosulfate (in some species with the SOX system), as the electron donor for photoautotrophic growth. In some chemolithoautotrophic sulfur oxidizers (such as Thiobacillus denitrificans), it has been suggested that dissimilatory sulfur reduction enzymes operate in the reverse direction, forming a sulfur oxidation pathway from sulfite to APS and then to sulfate.
